Organism: Colletotrichum higginsianum IMI 349063. Proteins placed by automatic annotation (unreviewed entries).

Sub-pathway: (R,R)-butane-2,3-diol from pyruvate
Step 2 of 3: acetolactate decarboxylase (EC 4.1.1.5). Genes: CH63R_03983 (A0A1B7YHX4)
  (2S)-2-acetolactate + H(+) = (R)-acetoin + CO2 [RHEA:21580]

Pathway: (R,R)-butane-2,3-diol biosynthesis (polyol metabolism) in Colletotrichum higginsianum IMI 349063.
